RNA biosynthesis > transcriptional regulation > B3  transcription factor superfamily > transcription factor (LAV-VAL)
Amborella trichopoda, MapMan bin assignment (PLAZA 5.0)

Identifier: 15.5.5.4
Parent bin: RNA biosynthesis > transcriptional regulation > B3  transcription factor superfamily

Genes assigned to this bin (2):
- ATR0693G001
- ATR1127G227
